A KEGG organism pathway
Organism: Alteromonas mediterranea U8 (Prokaryotes > Bacteria > other Gammaproteobacteria > Alteromonas)
Projected from a reference pathway through KEGG orthologs, so not all of it need apply to this organism.

Reaction sequence 1
1) Choline => Betaine aldehyde. Choline + Acceptor <=> Betaine aldehyde + Reduced acceptor (R01025, EC 1.1.99.1). Catalysed by choline dehydrogenase: I634_13790.
2) Betaine aldehyde => Betaine. Betaine aldehyde + NAD+ + H2O <=> Betaine + NADH + 2 H+ (R02565, EC 1.2.1.8). Catalysed by betaine-aldehyde dehydrogenase: I634_13785. Alternatively: Betaine aldehyde + NADP+ + H2O <=> Betaine + NADPH + 2 H+ (R02566, EC 1.2.1.8). Catalysed by betaine-aldehyde dehydrogenase: I634_13785.

Reaction sequence 2 (genes listed for only part of it)
1) Tetrahydrofolate <=> 5,10-Methylenetetrahydrofolate. 5,10-Methylenetetrahydrofolate + Glycine + H2O <=> Tetrahydrofolate + L-Serine (R00945, EC 2.1.2.1). Catalysed by glycine hydroxymethyltransferase: glyA (I634_12830).
2) 5,10-Methylenetetrahydrofolate <=> 5,10-Methenyltetrahydrofolate. 5,10-Methylenetetrahydrofolate + NADP+ <=> 5,10-Methenyltetrahydrofolate + NADPH (R01220, EC 1.5.1.5). Catalysed by methylenetetrahydrofolate dehydrogenase (NADP+) / methenyltetrahydrofolate cyclohydrolase: I634_13130.
3) 5,10-Methenyltetrahydrofolate <=> 10-Formyltetrahydrofolate. 5,10-Methenyltetrahydrofolate + H2O <=> 10-Formyltetrahydrofolate + H+ (R01655, EC 3.5.4.9). Catalysed by methylenetetrahydrofolate dehydrogenase (NADP+) / methenyltetrahydrofolate cyclohydrolase: I634_13130.
4) 10-Formyltetrahydrofolate <=> Tetrahydrofolate. Reaction R00943. No gene is listed for this step.

Reaction sequence 3 (genes listed for only part of it)
1) L-Methionine => S-Adenosyl-L-methionine. Orthophosphate + Diphosphate + S-Adenosyl-L-methionine <=> ATP + L-Methionine + H2O (R00177, EC 2.5.1.6). Catalysed by S-adenosylmethionine synthetase: I634_04320.
2) S-Adenosyl-L-methionine => S-Adenosyl-L-homocysteine. Reaction R04858. No gene is listed for this step.
3) S-Adenosyl-L-homocysteine => L-Homocysteine. S-Adenosyl-L-homocysteine + H2O <=> Adenosine + L-Homocysteine (R00192, EC 3.13.2.1). Catalysed by adenosylhomocysteinase: I634_15780.
4) L-Serine + L-Homocysteine => L-Cystathionine. Reaction R01290. No gene is listed for this step.

Further reactions
- 5-Methyltetrahydrofolate <=> Tetrahydrofolate. 5-Methyltetrahydrofolate + L-Homocysteine <=> Tetrahydrofolate + L-Methionine (R00946, EC 2.1.1.13). Catalysed by 5-methyltetrahydrofolate--homocysteine methyltransferase: I634_05515.
- Tetrahydrofolate <=> 5,10-Methylenetetrahydrofolate. [Protein]-S8-aminomethyldihydrolipoyllysine + Tetrahydrofolate <=> Dihydrolipoylprotein + 5,10-Methylenetetrahydrofolate + Ammonia (R04125, EC 2.1.2.10). Catalysed by glycine cleavage system T protein (aminomethyltransferase): gcvT (I634_14380).
- 5,10-Methylenetetrahydrofolate <=> Dihydrofolate. dUMP + 5,10-Methylenetetrahydrofolate <=> Dihydrofolate + dTMP (R02101, EC 2.1.1.45). Catalysed by thymidylate synthase: I634_03290.
- Dihydrofolate <=> Tetrahydrofolate. Tetrahydrofolate + NAD+ <=> Dihydrofolate + NADH + H+ (R00936, EC 1.5.1.3). Catalysed by dihydrofolate reductase: I634_03180; dihydromonapterin reductase / dihydrofolate reductase: I634_17740.
- Dihydrofolate <=> Tetrahydrofolate. Tetrahydrofolate + NADP+ <=> Dihydrofolate + NADPH + H+ (R00939, EC 1.5.1.3). Catalysed by dihydrofolate reductase: I634_03180; dihydromonapterin reductase / dihydrofolate reductase: I634_17740.
- 5,10-Methylenetetrahydrofolate => 5-Methyltetrahydrofolate. 5-Methyltetrahydrofolate + NAD+ <=> 5,10-Methylenetetrahydrofolate + NADH + H+ (R07168, EC 1.5.1.54). Catalysed by methylenetetrahydrofolate reductase (NADH): I634_17430.
- 5,10-Methenyltetrahydrofolate => Folinic acid. Folinic acid <=> 5,10-Methenyltetrahydrofolate + H2O (R02300, EC 2.1.2.10). Catalysed by glycine cleavage system T protein (aminomethyltransferase): gcvT.
- Folinic acid => 5,10-Methenyltetrahydrofolate. ATP + Folinic acid + H+ <=> ADP + Orthophosphate + 5,10-Methenyltetrahydrofolate (R02301, EC 6.3.3.2). Catalysed by 5-formyltetrahydrofolate cyclo-ligase: I634_14460.
- 5,10-Methenyltetrahydrofolate => Tetrahydrofolate. 5'-Phosphoribosylglycinamide + 5,10-Methenyltetrahydrofolate + H2O <=> 5'-Phosphoribosyl-N-formylglycinamide + Tetrahydrofolate (R04326, EC 2.1.2.2). Catalysed by phosphoribosylglycinamide formyltransferase 1: I634_10805.
- 10-Formyltetrahydrofolate => Tetrahydrofolate. 10-Formyltetrahydrofolate + H2O <=> Formate + Tetrahydrofolate (R00944, EC 3.5.1.10). Catalysed by formyltetrahydrofolate deformylase: I634_02320.
- 10-Formyltetrahydrofolate <=> Tetrahydrofolate. 10-Formyltetrahydrofolate + 5'-Phosphoribosylglycinamide <=> Tetrahydrofolate + 5'-Phosphoribosyl-N-formylglycinamide (R04325, EC 2.1.2.2). Catalysed by phosphoribosylglycinamide formyltransferase 1: I634_10805.
- 10-Formyltetrahydrofolate <=> Tetrahydrofolate. 10-Formyltetrahydrofolate + 1-(5'-Phosphoribosyl)-5-amino-4-imidazolecarboxamide <=> Tetrahydrofolate + 1-(5'-Phosphoribosyl)-5-formamido-4-imidazolecarboxamide (R04560, EC 2.1.2.3). Catalysed by phosphoribosylaminoimidazolecarboxamide formyltransferase / IMP cyclohydrolase: I634_18550.
- Folate => Tetrahydrofolate. Tetrahydrofolate + 2 NAD+ <=> Folate + 2 NADH + 2 H+ (R00937, EC 1.5.1.3). Catalysed by dihydrofolate reductase: I634_03180.
- Folate => Tetrahydrofolate. Tetrahydrofolate + 2 NADP+ <=> Folate + 2 NADPH + 2 H+ (R00940, EC 1.5.1.3). Catalysed by dihydrofolate reductase: I634_03180.
- Folate <=> Dihydrofolate. Dihydrofolate + NAD+ <=> Folate + NADH + H+ (R02235, EC 1.5.1.3). Catalysed by dihydrofolate reductase: I634_03180.
- Folate <=> Dihydrofolate. Dihydrofolate + NADP+ <=> Folate + NADPH + H+ (R02236, EC 1.5.1.3). Catalysed by dihydrofolate reductase: I634_03180.

Other genes on the map
- I634_14370: glycine dehydrogenase [K00281; EC 1.4.4.2]
- I634_14520: dihydrolipoamide dehydrogenase [K00382; EC 1.8.1.4]
- I634_14375: glycine cleavage system protein H [K02437]

The pathway described above: One carbon pool by folate - Alteromonas mediterranea U8
KEGG pathway amao00670
Class: Metabolism > Metabolism of cofactors and vitamins

Modules complete in this genome
- Tetrahydrofolate biosynthesis, GTP => THF (M00126)
- Betaine biosynthesis, choline => betaine (M00555)
- Glycine cleavage system (M00621)
